ATP-dependent chromatin remodeling - Micropterus salmoides (largemouth bass)
KEGG pathway msam03082
Organism: Micropterus salmoides (largemouth bass) (Eukaryotes > Animals > Fishes > other Teleostei)
Genes are placed on KEGG's reference pathway by orthology. The organism may not use every step.
Class: Genetic Information Processing > Chromosome

[Genes]
smarca5 (119898865): SWI/SNF-related matrix-associated actin-dependent regulator of chromatin subfamily A member 5 isoform X1 [K11654; EC 5.6.2.-]
baz1a (119909814): bromodomain adjacent to zinc finger domain protein 1A [K11655]
baz1b (119882711): tyrosine-protein kinase BAZ1B [K11658]
baz2a (119905268): bromodomain adjacent to zinc finger domain protein 2A [K15224]
baz2ba (119890802): bromodomain adjacent to zinc finger domain protein 2B isoform X1 [K26167]
119904040: bromodomain adjacent to zinc finger domain protein 2B-like isoform X1 [K26167]
chrac1 (119907639): chromatin accessibility complex protein 1 [K11656]
119901509: chromatin accessibility complex protein 1-like [K11656]
pole3 (119890203): DNA polymerase epsilon subunit 3 [K02326; EC 2.7.7.7]
rsf1a (119883133): remodeling and spacing factor 1 [K11657]
rsf1b.1 (119895265): remodeling and spacing factor 1 [K11657]
119899335: nucleosome-remodeling factor subunit BPTF-like isoform X1 [K11728]
119883608: histone-binding protein RBBP7 [K10752]
119884338: histone-binding protein RBBP4 isoform X1 [K10752]
rbbp4 (119907592): histone-binding protein RBBP4 [K10752]
119910286: histone-binding protein RBBP4 [K10752]
zgc:92664 (119913212): chromatin complexes subunit BAP18 isoform X1 [K23406]
bacc1 (119895648): chromatin complexes subunit BAP18 [K23406]
119893178: cat eye syndrome critical region protein 2 isoform X1 [K25830]
chd3 (119911856): chromodomain-helicase-DNA-binding protein 3 isoform X1 [K11642; EC 5.6.2.-]
chd4b (119897427): LOW QUALITY PROTEIN: chromodomain-helicase-DNA-binding protein 4 [K11643; EC 5.6.2.-]
chd4a (119906551): chromodomain-helicase-DNA-binding protein 4a isoform X1 [K11643; EC 5.6.2.-]
119907183: probable histone deacetylase 1-B [K06067; EC 3.5.1.98]
119909029: histone deacetylase 2 isoform X1 [K06067; EC 3.5.1.98]
119910104: probable histone deacetylase 1-B isoform X1 [K06067; EC 3.5.1.98]
mbd2 (119914148): methyl-CpG-binding domain protein 2 isoform X1 [K11590]
mbd3b (119900890): methyl-CpG-binding domain protein 3b isoform X1 [K11591]
mbd3a (119902922): methyl-CpG-binding domain protein 3a [K11591]
mta1 (119910362): metastasis-associated protein MTA1 [K11660]
mta3 (119915818): metastasis-associated protein MTA3 [K11660]
mta2 (119912512): metastasis-associated protein MTA2 [K11660]
119891080: transcriptional repressor p66-alpha-like isoform X1 [K23194]
gatad2b (119906816): transcriptional repressor p66-beta [K23194]
gatad2ab (119900927): GATA zinc finger domain containing 2Ab [K23194]
119902905: transcriptional repressor p66-alpha-like [K23194]
phf11 (119904306): uncharacterized protein phf11 isoform X1 [K23310]
phf6 (119889388): PHD finger protein 6 [K23310]
119914619: cyclin-dependent kinase 2-associated protein 1 [K26454]
119917837: cyclin-dependent kinase 2-associated protein 1-like [K26454]
cdk2ap2 (119899038): cyclin-dependent kinase 2-associated protein 2 [K26455]
smarca2 (119891183): LOW QUALITY PROTEIN: probable global transcription activator SNF2L2 [K11647; EC 5.6.2.-]
smarca4a (119883423): SWI/SNF related, matrix associated, actin dependent regulator of chromatin, subfamily a, member 4a isoform X1 [K11647; EC 5.6.2.-]
119899185: transcription activator BRG1 isoform X1 [K11647; EC 5.6.2.-]
119892140: SWI/SNF-related matrix-associated actin-dependent regulator of chromatin subfamily B member 1 [K11648]
119914554: SWI/SNF-related matrix-associated actin-dependent regulator of chromatin subfamily B member 1-like [K11648]
smarcc1a (119897037): SWI/SNF complex subunit SMARCC1 isoform X1 [K11649]
smarcc2 (119886142): SWI/SNF complex subunit SMARCC2 isoform X1 [K11649]
smarcc1b (119907158): SWI/SNF complex subunit SMARCC1b [K11649]
119903251: SWI/SNF complex subunit SMARCC1-like [K11649]
smarcd3b (119911550): SWI/SNF-related matrix-associated actin-dependent regulator of chromatin subfamily D member 3b isoform X1 [K11650]
smarcd1 (119885999): SWI/SNF-related matrix-associated actin-dependent regulator of chromatin subfamily D member 1 isoform X1 [K11650]
smarcd2 (119915670): SWI/SNF-related matrix-associated actin-dependent regulator of chromatin subfamily D member 2 [K11650]
119882204: SWI/SNF-related matrix-associated actin-dependent regulator of chromatin subfamily E member 1-like isoform X1 [K11651]
119899773: LOW QUALITY PROTEIN: SWI/SNF-related matrix-associated actin-dependent regulator of chromatin subfamily E member 1-like [K11651]
119898717: actin, cytoplasmic 2 [K05692]
119898722: actin, cytoplasmic 2 [K05692]
actb2 (119885147): actin, cytoplasmic 2 [K05692]
actl6a (119900654): actin-like protein 6A [K11340]
bcl7bb (119883154): B-cell CLL/lymphoma 7 protein family member B-B [K25605]
bcl7a (119914604): B-cell CLL/lymphoma 7 protein family member A [K25605]
119905303: calcium-responsive transactivator-like isoform X1 [K15623]
ss18 (119902068): protein SSXT isoform X1 [K15623]
119910359: LOW QUALITY PROTEIN: AT-rich interactive domain-containing protein 1B-like [K11653]
arid1aa (119897824): LOW QUALITY PROTEIN: AT-rich interactive domain-containing protein 1A [K11653]
arid1ab (119907771): AT-rich interactive domain-containing protein 1A isoform X1 [K11653]
119909364: LOW QUALITY PROTEIN: AT-rich interactive domain-containing protein 1B-like [K11653]
dpf1 (119882229): LOW QUALITY PROTEIN: zinc finger protein neuro-d4 [K22198]
119910393: zinc finger protein DPF3-like [K22198]
dpf3 (119909186): zinc finger protein DPF3 isoform X1 [K22198]
119911250: zinc finger protein ubi-d4 B-like [K13196]
dpf2 (119895053): zinc finger protein ubi-d4 isoform X1 [K13196]
119888833: zinc finger protein ubi-d4-like isoform X1 [K13196]
arid2 (119918043): AT-rich interactive domain-containing protein 2 [K11765]
pbrm1l (119885491): polybromo 1, like isoform X1 [K11757]
119885943: protein polybromo-1-like isoform X1 [K11757]
brd7 (119889812): bromodomain-containing protein 7 isoform X1 [K11723]
phf10 (119889863): PHD finger protein 10 [K22197]
brd9 (119897718): bromodomain-containing protein 9 [K22184]
bicra (119882737): BRD4-interacting chromatin-remodeling complex-associated protein isoform X1 [K25612]
bicral (119884918): BRD4-interacting chromatin-remodeling complex-associated protein-like [K25613]
ino80 (119909515): chromatin-remodeling ATPase INO80 isoform X1 [K11665; EC 5.6.2.-]
ino80b (119911292): INO80 complex subunit B [K11666]
ino80c (119897677): INO80 complex subunit C [K11667]
ino80da (119904129): INO80 complex subunit D isoform X1 [K11668]
ino80e (119897395): INO80 complex subunit E isoform X1 [K11669]
tfpt (119897525): TCF3 fusion partner [K11670]
nfrkb (119895416): nuclear factor related to kappa-B-binding protein [K11671]
mcrs1 (119886434): microspherule protein 1 isoform X1 [K11674]
uchl5 (119900307): ubiquitin carboxyl-terminal hydrolase isozyme L5 [K05610; EC 3.4.19.12]
ruvbl1 (119885572): ruvB-like 1 [K04499; EC 5.6.2.4]
ruvbl2 (119895900): ruvB-like 2 [K11338; EC 5.6.2.3]
actr5 (119906127): actin-related protein 5 [K11672]
actr8 (119905853): actin-related protein 8 [K11673]
yy1b (119908894): transcriptional repressor protein YY1b isoform X1 [K09201]
yy1a (119910069): transcriptional repressor protein YY1a [K09201]
119916019: helicase SRCAP [K11661; EC 5.6.2.-]
dmap1 (119900678): DNA methyltransferase 1-associated protein 1 [K11324]
yeats4 (119917952): YEATS domain-containing protein 4 [K11341]
vps72a (119907588): vacuolar protein sorting 72 homolog a isoform X1 [K11664]
119891331: histone H2A.V [K11251]
119917287: core histone macro-H2A.2 [K11251]
119883589: histone H2A-like [K11251]
119884585: histone H2A-like [K11251]
119884586: histone H2A-like [K11251]
119885919: histone H2A.J-like [K11251]
119894792: histone H2A-like [K11251]
119894793: histone H2A-like [K11251]
119894794: histone H2A-like [K11251]
119894828: histone H2A-like [K11251]
119894829: histone H2A-like [K11251]
119894888: histone H2A-like [K11251]
119894890: histone H2A-like [K11251]
119894947: histone H2A-like [K11251]
119894948: histone H2A-like [K11251]
119894949: histone H2A-like [K11251]
119901462: histone H2A-like [K11251]
119913275: histone H2A.Z [K11251]
119895107: core histone macro-H2A.1 isoform X1 [K11251]
119895558: histone H2AX [K11251]
119895686: histone H2A [K11251]
119895770: histone H2A-like [K11251]
119896208: histone H2A-like [K11251]
119896448: histone H2A-like [K11251]
119896450: histone H2A-like [K11251]
119896451: histone H2A-like [K11251]
119896452: histone H2A-like [K11251]
actr6 (119894367): actin-related protein 6 [K11662]
119912724: zinc finger HIT domain-containing protein 1-like [K11663]
119912726: zinc finger HIT domain-containing protein 1-like [K11663]
ep400 (119892016): E1A-binding protein p400 isoform X1 [K11320; EC 5.6.2.-]
119915668: transformation/transcription domain-associated protein [K08874]
119890510: mortality factor 4-like protein 1 isoform X1 [K11339]
morf4l1 (119893995): mortality factor 4-like protein 1 [K11339]
mrgbp (119906077): MRG/MORF4L-binding protein [K11343]
brd8a (119894973): bromodomain-containing protein 8 isoform X1 [K11321]
brd8b (119888296): bromodomain-containing protein 8 isoform X1 [K11321]
119891054: LOW QUALITY PROTEIN: inhibitor of growth protein 3-like [K11319]
119895520: inhibitor of growth protein 3 [K11319]
epc2 (119903734): enhancer of polycomb homolog 2 [K11322]
119912701: enhancer of polycomb homolog 1-like isoform X1 [K11322]
119901713: enhancer of polycomb homolog 1-like isoform X1 [K11322]
meaf6 (119909763): chromatin modification-related protein MEAF6 isoform X1 [K11344]
119884756: histone acetyltransferase KAT5 [K11304; EC 2.3.1.48]
119896038: histone acetyltransferase KAT5-like [K11304; EC 2.3.1.48]
